MapMan bin: Protein modification > phosphorylation > protein kinase (NAK)
Species: Lupinus albus
Database: MapMan bin assignment (PLAZA 5.0)
Identifier: 18.4.13
Parent bin: Protein modification > phosphorylation

Genes assigned to this bin (5):
- Lalb_Chr25g0283481
- Lalb_Chr13g0302621
- Lalb_Chr23g0274071
- Lalb_Chr12g0197431
- Lalb_Chr19g0131991
